One subsystem of AGORA2 Gracilibacillus massiliensis DSM 29726, a genome-scale metabolic model of Gracilibacillus massiliensis DSM 29726, version 2.01: 3 reactions and 3 genes.
Reactions are grouped by the subsystem they have in other AGORA2 strains.

reaction | equation | compartment | EC | gene rule | PMID
biotin-[acetyl-CoA-carboxylase] ligase, irreversible | Biotinyl-5-AMP + Diphosphate => ATP + Biotin + H+ | cytoplasm | 6.2.1.11, 6.3.4.9, 6.3.4.10, 6.3.4.11, 6.3.4.15 | BN3107_RS10635 | -
Holocarboxylase Synthestase (Biotin Protein Ligase) | Apocarboxylase (Lys residue) + Biotinyl-5-AMP => AMP + Holocarboxylase (biotin covalent bound to Lys residue of apoC) + H+ | cytoplasm | - | BN3107_RS10635 | -
biotin-carboxyl-carrier-protein:carbon-dioxide ligase (ADP-forming) | Holocarboxylase (biotin covalent bound to Lys residue of apoC) + ATP + Bicarbonate => ADP + Carboxybiotin-carboxyl-carrier protein + H+ + phosphate | cytoplasm | - | BN3107_RS10015 and BN3107_RS10020 and BN3107_RS10635 | -

Subsystem: Biotin metabolism